A KEGG organism pathway
Organism: Roseburia faecis (Prokaryotes > Bacteria > Clostridia > Roseburia)
The steps and any description are KEGG's general ones. This genome's genes are matched to them by orthology.

Reaction sequence 1 (genes listed for only part of it):
(1) D-Glyceraldehyde 3-phosphate + Pyruvate <=> 1-Deoxy-D-xylulose 5-phosphate. Pyruvate + D-Glyceraldehyde 3-phosphate <=> 1-Deoxy-D-xylulose 5-phosphate + CO2 (R05636, EC 2.2.1.7). Catalysed by 1-deoxy-D-xylulose-5-phosphate synthase: dxs (ACIRUI_03955), ACIRUI_10845.
(2) 1-Deoxy-D-xylulose 5-phosphate => 2-C-Methyl-D-erythritol 4-phosphate. 2-C-Methyl-D-erythritol 4-phosphate + NADP+ <=> 1-Deoxy-D-xylulose 5-phosphate + NADPH + H+ (R05688, EC 1.1.1.267). Catalysed by 1-deoxy-D-xylulose-5-phosphate reductoisomerase: ACIRUI_02665.
(3) 2-C-Methyl-D-erythritol 4-phosphate => 4-(Cytidine 5'-diphospho)-2-C-methyl-D-erythritol. 2-C-Methyl-D-erythritol 4-phosphate + CTP <=> 4-(Cytidine 5'-diphospho)-2-C-methyl-D-erythritol + Diphosphate (R05633, EC 2.7.7.60). Catalysed by 2-C-methyl-D-erythritol 4-phosphate cytidylyltransferase: ispD (ACIRUI_15390).
(4) 4-(Cytidine 5'-diphospho)-2-C-methyl-D-erythritol => 2-Phospho-4-(cytidine 5'-diphospho)-2-C-methyl-D-erythritol. 4-(Cytidine 5'-diphospho)-2-C-methyl-D-erythritol + ATP <=> 2-Phospho-4-(cytidine 5'-diphospho)-2-C-methyl-D-erythritol + ADP (R05634, EC 2.7.1.148). Catalysed by 4-diphosphocytidyl-2-C-methyl-D-erythritol kinase: ispE (ACIRUI_15750).
(5) 2-Phospho-4-(cytidine 5'-diphospho)-2-C-methyl-D-erythritol => 2-C-Methyl-D-erythritol 2,4-cyclodiphosphate. 2-Phospho-4-(cytidine 5'-diphospho)-2-C-methyl-D-erythritol <=> 2-C-Methyl-D-erythritol 2,4-cyclodiphosphate + CMP (R05637, EC 4.6.1.12). Catalysed by 2-C-methyl-D-erythritol 2,4-cyclodiphosphate synthase: ispF (ACIRUI_06255).
(6) 2-C-Methyl-D-erythritol 2,4-cyclodiphosphate => 1-Hydroxy-2-methyl-2-butenyl 4-diphosphate. 2-C-Methyl-D-erythritol 2,4-cyclodiphosphate + 2 Reduced ferredoxin <=> 1-Hydroxy-2-methyl-2-butenyl 4-diphosphate + H2O + 2 Oxidized ferredoxin (R08689, EC 1.17.7.1). Catalysed by (E)-4-hydroxy-3-methylbut-2-enyl-diphosphate synthase: ispG (ACIRUI_02675). Alternatively: 1-Hydroxy-2-methyl-2-butenyl 4-diphosphate + H2O + Oxidized flavodoxin <=> 2-C-Methyl-D-erythritol 2,4-cyclodiphosphate + Reduced flavodoxin (R10859, EC 1.17.7.3). Catalysed by (E)-4-hydroxy-3-methylbut-2-enyl-diphosphate synthase: ispG.
(7) 1-Hydroxy-2-methyl-2-butenyl 4-diphosphate => Isopentenyl diphosphate. 1-Hydroxy-2-methyl-2-butenyl 4-diphosphate + 2 Reduced ferredoxin + 2 H+ <=> Isopentenyl diphosphate + 2 Oxidized ferredoxin + H2O (R05884, EC 1.17.7.4). Catalysed by 4-hydroxy-3-methylbut-2-en-1-yl diphosphate reductase: ispH (ACIRUI_02890).
(8) Isopentenyl diphosphate <=> Dimethylallyl diphosphate. Reaction R01123. No gene is listed for this step.

Reaction sequence 2:
(1) Dimethylallyl diphosphate + Isopentenyl diphosphate => Geranyl diphosphate. Dimethylallyl diphosphate + Isopentenyl diphosphate <=> Diphosphate + Geranyl diphosphate (R01658, EC 2.5.1.1). Catalysed by geranylgeranyl diphosphate synthase, type II: ACIRUI_03960.
(2) Geranyl diphosphate + Isopentenyl diphosphate => trans,trans-Farnesyl diphosphate. Geranyl diphosphate + Isopentenyl diphosphate <=> Diphosphate + trans,trans-Farnesyl diphosphate (R02003, EC 2.5.1.10). Catalysed by geranylgeranyl diphosphate synthase, type II: ACIRUI_03960.
(3) trans,trans-Farnesyl diphosphate + Isopentenyl diphosphate => Geranylgeranyl diphosphate. trans,trans-Farnesyl diphosphate + Isopentenyl diphosphate <=> Diphosphate + Geranylgeranyl diphosphate (R02061, EC 2.5.1.29). Catalysed by geranylgeranyl diphosphate synthase, type II: ACIRUI_03960.

Further reactions:
* Acetyl-CoA <=> Acetoacetyl-CoA. 2 Acetyl-CoA <=> CoA + Acetoacetyl-CoA (R00238, EC 2.3.1.9). Catalysed by acetyl-CoA C-acetyltransferase: ACIRUI_07820.
* 1-Hydroxy-2-methyl-2-butenyl 4-diphosphate => Dimethylallyl diphosphate. Dimethylallyl diphosphate + 2 Oxidized ferredoxin + H2O <=> 1-Hydroxy-2-methyl-2-butenyl 4-diphosphate + 2 Reduced ferredoxin + 2 H+ (R08210, EC 1.17.7.4). Catalysed by 4-hydroxy-3-methylbut-2-en-1-yl diphosphate reductase: ispH.
* trans,trans-Farnesyl diphosphate => di-trans,poly-cis-Undecaprenyl diphosphate. trans,trans-Farnesyl diphosphate + 8 Isopentenyl diphosphate <=> di-trans,poly-cis-Undecaprenyl diphosphate + 8 Diphosphate (R06447, EC 2.5.1.31). Catalysed by undecaprenyl diphosphate synthase: ACIRUI_02655.

This pathway is Terpenoid backbone biosynthesis - Roseburia faecis.
KEGG pathway rfc00900
Class: Metabolism > Metabolism of terpenoids and polyketides

Terpenoids, also known as isoprenoids, are a large class of natural products consisting of isoprene (C5) units. There are two biosynthetic pathways, the mevalonate pathway and the non-mevalonate pathway or the MEP/DOXP pathway, for the terpenoid building blocks: isopentenyl diphosphate (IPP) and dimethylallyl diphosphate (DMAPP). The action of prenyltransferases then generates higher-order building blocks: geranyl diphosphate (GPP), farsenyl diphosphate (FPP), and geranylgeranyl diphosphate (GGPP), which are the precursors of monoterpenoids (C10), sesquiterpenoids (C15), and diterpenoids (C20), respectively. Condensation of these building blocks gives rise to the precursors of sterols (C30) and carotenoids (C40). The MEP/DOXP pathway is absent in higher animals and fungi, but in green plants the MEP/DOXP and mevalonate pathways co-exist in separate cellular compartments. The MEP/DOXP pathway, operating in the plastids, is responsible for the formation of essential oil monoterpenes and linalyl acetate, some sesquiterpenes, diterpenes, and carotenoids and phytol. The mevalonate pathway, operating in the cytosol, gives rise to triterpenes, sterols, and most sesquiterpenes.
